# Cyanoamino acid metabolism - Eggerthella lenta
KEGG pathway ele00460
Organism: Eggerthella lenta (Prokaryotes > Bacteria > Actinomycetota > Eggerthella)
The steps and any description are KEGG's general ones. This genome's genes are matched to them by orthology.
Class: Metabolism > Metabolism of other amino acids

## Reactions
  L-Asparagine => L-Aspartate. L-Asparagine + H2O <=> L-Aspartate + Ammonia (R00485, EC 3.5.1.1). Catalysed by L-asparaginase: Elen_0759.
  Glycine <=> L-Serine. 5,10-Methylenetetrahydrofolate + Glycine + H2O <=> Tetrahydrofolate + L-Serine (R00945, EC 2.1.2.1). Catalysed by glycine hydroxymethyltransferase: Elen_1035.
